[NiFe] hydrogenase maturation in Thiocapsa roseopersicina

Class: Protein modification. Proteins placed by automatic annotation (unreviewed entries).

Member. Genes: hypF (Q93TY4), SAMN05421783_102261 (A0A1H2S2G6)
  C-terminal L-cysteinyl-[HypE protein] + carbamoyl phosphate + ATP + H2O = C-terminal S-carboxamide-L-cysteinyl-[HypE protein] + AMP + phosphate + diphosphate + H(+) [RHEA:55636]
